MapMan bin: Nucleotide metabolism > pyrimidines > salvage pathway
Species: Cyanidioschyzon merolae
Database: MapMan bin assignment (Mercator4 X4, Ensembl Plants 39)
Identifier: 6.2.4
Parent bin: Nucleotide metabolism > pyrimidines
Child terms with annotated genes: Nucleotide metabolism > pyrimidines > salvage pathway > bifunctional uridine kinase and uracil phosphoribosyltransferase (2); Nucleotide metabolism > pyrimidines > salvage pathway > cytidine deaminase (1)

Nucleotide metabolism > pyrimidines > salvage pathway > bifunctional uridine kinase and uracil phosphoribosyltransferase (2):
CYME_CME192C, CYME_CML265C

Nucleotide metabolism > pyrimidines > salvage pathway > cytidine deaminase (1):
CYME_CMR254C
